Organism: Saccharomyces cerevisiae

Inferred computationally, by protein orthology, from the curated human pathway; names of forms and residue numbers follow that pathway's proteins.

Steps, following the curated links (steps without a link are placed after those that make their inputs):

1. Reactive oxygen species oxidize DNAJA1
DNAJA4 (YDJ1) + ROS -> SOH-C149,C150-DNAJA1 (YDJ1)
Takes place in: cytosol
Where:
  ROS = reactive oxygen species
  SOH-C149,C150-DNAJA1 (YDJ1): with L-cysteine sulfenic acid at 149, L-cysteine sulfenic acid at 150
Evidence (PubMed): 37286597
Leads to: step 2

2. Oxidized DNAJA1 binds HSPA1A,B (HSP70) displacing HSF1
SOH-C149,C150-DNAJA1 (YDJ1) + HSF1:HSPA1A,B -> HSPA1A,B:ox-C149,C150-DNAJA1 + HSF1
Takes place in: cytosol
Where:
  HSF1:HSPA1A,B = complex of SSA2(2-641), HSF1
  HSPA1A,B:ox-C149,C150-DNAJA1 = complex of SSA2(2-641), SOH-C149,C150-DNAJA1 (YDJ1)
Evidence (PubMed): 8455624, 37286597
Leads to: step 3

3. HSF1 is activated by phosphorylation, translocation to the nucleus, and trimerization
3 ATP [cytosol] + 3 HSF1 [cytosol] -> 3 ADP [cytosol] + p-S326-HSF1 trimer [nucleoplasm]
Where:
  p-S326-HSF1 trimer = complex of 3 phospho-HSF1 {L-cystine (cross-link) at 103, L-cystine (cross-link) at 36, O-phospho-L-serine at 326}
Evidence (PubMed): 8441385, 8455624, 37286597, 32302062, 12600944

4. Phosphorylation of AKT1 on serine-473 in response to reactive oxygen species
ATP + Homologues of AKT1 -> Homologues of p-S473-AKT1 + ADP
Takes place in: cytosol
Where:
  Homologues of AKT1 = any of AKT1 (SCH9), AKT1 (YPK1)
  Homologues of p-S473-AKT1 = any of p-S473-AKT1 (SCH9), p-S473-AKT1 (YPK1)
  p-S473-AKT1 (SCH9): with O-phospho-L-serine at 473
  p-S473-AKT1 (YPK1): with O-phospho-L-serine at 473
Evidence (PubMed): 21486948

Genes (5): HSF1, SCH9, SSA2, YDJ1, YPK1

Name of the pathway: Mitochondrial unfolded protein response (UPRmt)
Reactome R-SCE-9841251

Parent pathway: Cellular responses to stress

Evidence (PubMed): 35908669, 17849004, 28470001, 11139588, 38136659, 28566324, 21486948, 24324009, 28799020, 27350246, 30049264, 29165426, 12198143, 27426517, 37286597, 19652361